# Peroxisome - Peribacillus psychrosaccharolyticus
KEGG pathway ppsr04146
Organism: Peribacillus psychrosaccharolyticus (Prokaryotes > Bacteria > Bacilli > Peribacillus)
Derived from the reference map by orthology, which does not show that the pathway is active here.
Class: Cellular Processes > Transport and catabolism

Peroxisomes are essential organelles that play a key role in redox signalling and lipid homeostasis. They contribute to many crucial metabolic processes such as fatty acid oxidation, biosynthesis of ether lipids and free radical detoxification. The biogenesis of peroxisomes starts with the early peroxins PEX3, PEX16 and PEX19 and proceeds via several steps. The import of membrane proteins into peroxisomes needs PEX19 for recognition, targeting and insertion via docking at PEX3. Matrix proteins in the cytosol are recognized by peroxisomal targeting signals (PTS) and transported to the docking complex at the peroxisomal membrane. Peroxisomes' deficiencies lead to severe and often fatal inherited peroxisomal disorders (PD). PDs are usually classified in two groups. The first group is disorders of peroxisome biogenesis which include Zellweger syndrome, and the second group is single peroxisomal enzyme deficiencies.

## Genes
  I6J18_17460: CoA transferase [K01796; EC 5.1.99.4]
  I6J18_04100: long-chain fatty acid--CoA ligase [K01897; EC 6.2.1.3]
  I6J18_04695: long-chain fatty acid--CoA ligase [K01897; EC 6.2.1.3]
  I6J18_05780: long-chain-fatty-acid--CoA ligase [K01897; EC 6.2.1.3]
  I6J18_07775: long-chain fatty acid--CoA ligase [K01897; EC 6.2.1.3]
  I6J18_09895: fatty acid--CoA ligase family protein [K01897; EC 6.2.1.3]
  I6J18_18790: long-chain-fatty-acid--CoA ligase [K01897; EC 6.2.1.3]
  icd (I6J18_18585): NADP-dependent isocitrate dehydrogenase [K00031; EC 1.1.1.42]
  I6J18_05555: hydroxymethylglutaryl-CoA lyase [K01640; EC 4.1.3.4]
  I6J18_08735: catalase family peroxidase [K03781; EC 1.11.1.6]
  I6J18_11155: catalase [K03781; EC 1.11.1.6]
  I6J18_14805: catalase [K03781; EC 1.11.1.6]
  I6J18_16300: catalase [K03781; EC 1.11.1.6]
  I6J18_17280: catalase [K03781; EC 1.11.1.6]
  I6J18_00850: superoxide dismutase family protein [K04565; EC 1.15.1.1]
  I6J18_17175: superoxide dismutase family protein [K04565; EC 1.15.1.1]
  I6J18_20555: superoxide dismutase [K04564; EC 1.15.1.1]
  I6J18_21410: superoxide dismutase [K04564; EC 1.15.1.1]
